Vesicle trafficking > exocytic trafficking > secretory vesicle trafficking > ECHIDNA-YIP trafficking complex
Olea europaea, MapMan bin assignment (PLAZA 5.0)

Identifier: 22.5.3.2
Parent bin: Vesicle trafficking > exocytic trafficking > secretory vesicle trafficking
Child terms with annotated genes: Vesicle trafficking > exocytic trafficking > secretory vesicle trafficking > ECHIDNA-YIP trafficking complex > component ECHIDNA (4); Vesicle trafficking > exocytic trafficking > secretory vesicle trafficking > ECHIDNA-YIP trafficking complex > component YIP4 (1); Vesicle trafficking > exocytic trafficking > secretory vesicle trafficking > ECHIDNA-YIP trafficking complex > component YIP5 (1)

Vesicle trafficking > exocytic trafficking > secretory vesicle trafficking > ECHIDNA-YIP trafficking complex > component ECHIDNA (4):
Oeu019843.1, Oeu000076.1, Oeu013204.1, Oeu016563.1

Vesicle trafficking > exocytic trafficking > secretory vesicle trafficking > ECHIDNA-YIP trafficking complex > component YIP4 (1):
Oeu056516.1

Vesicle trafficking > exocytic trafficking > secretory vesicle trafficking > ECHIDNA-YIP trafficking complex > component YIP5 (1):
- Oeu029692.2
